Glyoxylate cycle in Hebeloma cylindrosporum

Class: Carbohydrate metabolism. Proteins placed by automatic annotation (unreviewed entries).

Sub-pathway: (S)-malate from isocitrate
Step 2 of 2: malate synthase (EC 2.3.3.9). Genes: M413DRAFT_442277 (A0A0C3CNI8)
  glyoxylate + acetyl-CoA + H2O = (S)-malate + CoA + H(+) [RHEA:18181]
